L-glutamate biosynthesis via GLT pathway in Coccidioides immitis RS

Class: Amino-acid biosynthesis. Proteins placed by automatic annotation (unreviewed entries).

Sub-pathway: L-glutamate from 2-oxoglutarate and L-glutamine (NAD(+) route)
Step 1 of 1: glutamate synthase (NADH) (EC 1.4.1.14). Genes: CIMG_02486 (J3KLH3)
  2 L-glutamate + NAD(+) = L-glutamine + 2-oxoglutarate + NADH + H(+) [RHEA:13753]
